DNA replication in Sesamum indicum

Class: Genetic information processing. Proteins placed by automatic annotation (unreviewed entries).

Member: ribonucleoside-diphosphate reductase (EC 1.17.4.1). Genes: LOC105171121 (A0A6I9TZ71)
  a 2'-deoxyribonucleoside 5'-diphosphate + [thioredoxin]-disulfide + H2O = a ribonucleoside 5'-diphosphate + [thioredoxin]-dithiol [RHEA:23252]
